AGORA2 Coprobacillus cateniformis D6: Vitamin B6 metabolism
Organism: Coprobacillus cateniformis D6
5 reactions and 3 genes.

reaction | equation | compartment | EC | gene rule | PMID
OHPBAT: O-Phospho-4-hydroxy-L-threonine:2-oxoglutarate aminotransferase | L-glutamate + 2-Oxo-3-hydroxy-4-phosphobutanoate ⇌ 2-Oxoglutarate + O-Phospho-4-hydroxy-L-threonine | cytosol | 2.6.1.52 | serC | -
4HTHRS: 4-Hydroxy-L-threonine synthase | H2O + O-Phospho-4-hydroxy-L-threonine → 4-Hydroxy-L-threonine + phosphate | cytosol | 4.2.3.1 | thrC | -
PYDAMK: Pyridoxamine Kinase | ATP + Pyridoxamine → ADP + H+ + Pyridoxamine 5-phosphate | cytosol | 2.7.1.35 | HMPREF0273_RS0116865 | -
PYDXK: Pyridoxal Kinase | ATP + Pyridoxal → ADP + H+ + Pyridoxal 5-phosphate | cytosol | 2.7.1.35 | HMPREF0273_RS0116865 | -
PYDXNK: Pyridoxine Kinase | ATP + Pyridoxine → ADP + H+ + Pyridoxine 5-phosphate | cytosol | 2.7.1.35 | HMPREF0273_RS0116865 | -

Genes: thrC, serC, HMPREF0273_RS0116865